Other types of O-glycan biosynthesis - Streptomyces fradiae
KEGG pathway sfb00514
Organism: Streptomyces fradiae (Prokaryotes > Bacteria > Actinomycetota > Streptomyces)
Projected from a reference pathway through KEGG orthologs, so not all of it need apply to this organism.
Only part of this genome's gene assignments is listed here.
Class: Metabolism > Glycan biosynthesis and metabolism

Reactions
Dolichyl phosphate D-mannose + [Protein]-L-serine <=> Dolichyl phosphate + G13027 (R07620, EC 2.4.1.109). Catalysed by dolichyl-phosphate-mannose-protein mannosyltransferase: CP974_11990.
